Organism: Rattus norvegicus (translated from human by orthology)

Regulation collected from pathway and interaction resources:
Apaf1 (Apoptotic protease-activating factor 1) activates [this gene product] [BioGRID, Cui2007, HINT, HPRD, IntAct, KEGG, Macrophage, SPIKE, Wang; PMID 9267021, 10206961, 16271896, 12147322, 10329646, 10364241, 10393175, 10722681, 10940292, 11112785, 11753565, 9390557, 10578178, 16713569]
A0A8I6GCB5 activates [this gene product] [ACSN, KEGG, KEGG-MEDICUS, Macrophage, SIGNOR, SPIKE, Wang; PMID 20709625, 9461218, 9843949, 10629050, 11326099, 12232790]
A6JB34 activates [this gene product] [ACSN, KEGG, KEGG-MEDICUS, Macrophage, SIGNOR, SPIKE, Wang; PMID 20709625, 9461218, 9843949, 10629050, 11326099, 12232790]
Cox4i2 acts on [this gene product] [ACSN, BioGRID, HINT, HPRD; PMID 8194600, 10683230, 11737208, 1309738, 6088481, 2153405]
F7EQF3 activates [this gene product] [KEGG, KEGG-MEDICUS, Macrophage, SIGNOR, SPIKE; PMID 11447222, 11741880, 11175253, 11326099, 12232790]
Myc (Myc proto-oncogene protein) activates [this gene product] [ACSN, SPIKE; PMID 12533512, 18046414, 17093053]
A0A0G2JTH3 activates [this gene product] [HPRD, KEGG, SPIKE, Wang; PMID 12147322, 16713569]
A0A8I6AJ02 inhibits [this gene product] [HPRD, KEGG, SPIKE, Wang; PMID 10622714, 16713569]
Bcl2l1 inhibits [this gene product] [BioGRID, Cui2007, HPRD, KEGG, MPPI, SPIKE, Wang; PMID 9192670, 16713569]
Bcl2l1 (Bcl-2-like protein 1) inhibits [this gene product] [BioGRID, Cui2007, HPRD, KEGG, MPPI, SPIKE, Wang; PMID 9192670, 16713569]
Bid activates [this gene product] [Macrophage, SPIKE, Wang; PMID 9727491, 9873064]
Gsk3b activates [this gene product] [SPIKE; PMID 15288510, 16288047]
Mlst8 activates [this gene product] [ACSN, Wang; PMID 12533512, 18046414]
Mtor activates [this gene product] [ACSN, Wang; PMID 12533512, 18046414]
Ppargc1a activates [this gene product] [ACSN, Wang; PMID 12533512, 18046414]
Rptor activates [this gene product] [ACSN, Wang; PMID 12533512, 18046414]
Vdac2 activates [this gene product] [HPRD, KEGG-MEDICUS, SPIKE; PMID 9615439, 16713569]
Yy1 activates [this gene product] [ACSN, Wang; PMID 12533512, 18046414]
Akt1 (RAC-alpha serine/threonine-protein kinase) inhibits [this gene product] [PhosphoSite, SIGNOR; PMID 32781572]
Akt3 inhibits [this gene product] [PhosphoSite, SIGNOR; PMID 32781572]
Bad (Bcl2-associated agonist of cell death) activates [this gene product] [SPIKE; PMID 15725726]
Casp2 (Caspase-2) activates [this gene product] [SPIKE; PMID 11832478]
Dap3 activates [this gene product] [SPIKE; PMID 11017876]
E2f6 inhibits [this gene product] [SPIKE; PMID 18319725]
Ghitm (Growth hormone-inducible transmembrane protein) inhibits [this gene product] [SIGNOR; PMID 18417609]
Nlrp1a activates [this gene product] [SPIKE; PMID 11706994]
Nlrp1b activates [this gene product] [SPIKE; PMID 11706994]
Pink1 (Serine/threonine-protein kinase PINK1, mitochondrial) inhibits [this gene product] [SIGNOR; PMID 20012177]
Vdac1 activates [this gene product] [KEGG-MEDICUS, SPIKE; PMID 16713569]
Signalling regulators without a cited paper, each activates [this gene product]: Aifm1 [SPIKE]; Ppif [KEGG]; Slc25a31, Slc25a4, Slc25a5, Vdac3 [KEGG-MEDICUS]
Signalling regulators without a cited paper, each inhibits [this gene product]: Gsn [Wang]; Htra2, Trap1 [KEGG, KEGG-MEDICUS]; Per1 [Cui2007, Wang]
Nrf1 induces transcription of [this gene product] [ENCODE-proximal, ExTRI, NTNU.Curated; PMID 12533512, 16908542, 17099248, 17273866, 2166701, 24250222]
Creb1 (Cyclic AMP-responsive element-binding protein 1) induces transcription of [this gene product] [ExTRI, NTNU.Curated; PMID 16908542, 18227154]
A0A0G2JSI8 regulates transcription of [this gene product] [DoRothEA-reviews, DoRothEA confidence A; PMID 17721441]
Ctnnb1 represses transcription of [this gene product] [TFactS; PMID 12907606]
Esrra (Steroid hormone receptor ERR1) induces transcription of [this gene product] [ExTRI, NTNU.Curated; PMID 20561910]
Ppargc1a induces transcription of [this gene product] [SIGNOR; PMID 23021218]
Sp1 (Transcription factor Sp1) induces transcription of [this gene product] [ExTRI, NTNU.Curated; PMID 11279044]
Tcf7l2 represses transcription of [this gene product] [TFactS; PMID 12907606]
Binding partners, no direction known: A0A8I6A7X5 [HPRD, SPIKE; PMID 199233, 9760250, 16713569]; A6JT23 [HPRD, SPIKE; PMID 10625700, 16713569]; A6KAI4 [HPRD, SPIKE; PMID 16713569]; Cyb5r1 [HPRD, SPIKE; PMID 9760250, 16713569]; Cyb5r3 [HPRD, SPIKE; PMID 4403130, 16713569]; Cyc1 [HPRD, SPIKE; PMID 6262312, 16713569]; Fdx1 [HPRD, SPIKE; PMID 6270113, 16713569]; Hspa8 [HPRD, SPIKE; PMID 8663341, 16713569]; Krt40 [HINT, IntAct; PMID 25910212, 25416956]; Safb [HPRD, SPIKE; PMID 11784858, 16713569]; Snca [HPRD, SPIKE; PMID 10506125, 16713569]; Traf6 [Lit-BM-17, SPIKE; PMID 17353931, 25241761, 17145710]; Uqcrc1 [HPRD, SPIKE; PMID 6251869, 16713569]

Target: A0A8I5Y1A4
Identifier: A0A8I5Y1A4